Pathway: Fatty acid degradation - Niallia tiangongensis
KEGG pathway ntgc00071
Organism: Niallia tiangongensis (Prokaryotes > Bacteria > Bacilli > Niallia)
Projected from a reference pathway through KEGG orthologs, so not all of it need apply to this organism.
Class: Metabolism > Lipid metabolism

## Reactions
(S)-3-Hydroxyhexadecanoyl-CoA <=> 3-Oxopalmitoyl-CoA. (S)-3-Hydroxyhexadecanoyl-CoA + NAD+ <=> 3-Oxopalmitoyl-CoA + NADH + H+ (R04737, EC 1.1.1.35). Catalysed by 3-hydroxyacyl-CoA dehydrogenase: AB3U99_18560.
(S)-3-Hydroxytetradecanoyl-CoA <=> 3-Oxotetradecanoyl-CoA. (S)-3-Hydroxytetradecanoyl-CoA + NAD+ <=> 3-Oxotetradecanoyl-CoA + NADH (R04739, EC 1.1.1.35). Catalysed by 3-hydroxyacyl-CoA dehydrogenase: AB3U99_18560.
(S)-3-Hydroxydodecanoyl-CoA <=> 3-Oxododecanoyl-CoA. (S)-3-Hydroxydodecanoyl-CoA + NAD+ <=> 3-Oxododecanoyl-CoA + NADH + H+ (R04741, EC 1.1.1.35). Catalysed by 3-hydroxyacyl-CoA dehydrogenase: AB3U99_18560.
(S)-Hydroxydecanoyl-CoA <=> 3-Oxodecanoyl-CoA. (S)-Hydroxydecanoyl-CoA + NAD+ <=> 3-Oxodecanoyl-CoA + NADH + H+ (R04743, EC 1.1.1.35). Catalysed by 3-hydroxyacyl-CoA dehydrogenase: AB3U99_18560.
(S)-3-Hydroxyoctanoyl-CoA <=> 3-Oxooctanoyl-CoA. (S)-3-Hydroxyoctanoyl-CoA + NAD+ <=> 3-Oxooctanoyl-CoA + NADH + H+ (R04745, EC 1.1.1.35). Catalysed by 3-hydroxyacyl-CoA dehydrogenase: AB3U99_18560.
(S)-Hydroxyhexanoyl-CoA <=> 3-Oxohexanoyl-CoA. (S)-Hydroxyhexanoyl-CoA + NAD+ <=> 3-Oxohexanoyl-CoA + NADH + H+ (R04748, EC 1.1.1.35). Catalysed by 3-hydroxyacyl-CoA dehydrogenase: AB3U99_18560.
(S)-3-Hydroxybutanoyl-CoA <=> Acetoacetyl-CoA. (S)-3-Hydroxybutanoyl-CoA + NAD+ <=> Acetoacetyl-CoA + NADH + H+ (R01975, EC 1.1.1.35). Catalysed by 3-hydroxyacyl-CoA dehydrogenase: AB3U99_18560.
Hexadecanoic acid <=> Palmitoyl-CoA. ATP + Hexadecanoic acid + CoA <=> AMP + Palmitoyl-CoA + Diphosphate (R01280, EC 6.2.1.3). Catalysed by long-chain-fatty-acid---CoA ligase: AB3U99_16900.
Primary alcohol <=> Aldehyde. Primary alcohol + NAD+ <=> Aldehyde + NADH + H+ (R00623, EC 1.1.1.1). Catalysed by S-(hydroxymethyl)glutathione dehydrogenase / alcohol dehydrogenase: AB3U99_05570, AB3U99_11835; acetaldehyde dehydrogenase / alcohol dehydrogenase: adhE (AB3U99_19330).
Aldehyde <=> Fatty acid. Aldehyde + NAD+ + H2O <=> Fatty acid + NADH + H+ (R00631, EC 1.2.1.3). Catalysed by aldehyde dehydrogenase (NAD+): AB3U99_08455, AB3U99_21475.

## Modules complete in this genome
beta-Oxidation, acyl-CoA synthesis (M00086)
